Pathway: Phenylalanine, tyrosine and tryptophan biosynthesis - Syngnathoides biaculeatus (alligator pipefish)
KEGG pathway sbia00400
Organism: Syngnathoides biaculeatus (alligator pipefish) (Eukaryotes > Animals > Fishes > other Teleostei)
Genes are placed on KEGG's reference pathway by orthology. The organism may not use every step.
Class: Metabolism > Amino acid metabolism

Reactions
* Phenylpyruvate <=> L-Phenylalanine. L-Phenylalanine + 2-Oxoglutarate <=> Phenylpyruvate + L-Glutamate (R00694, EC 2.6.1.1, 2.6.1.5). Catalysed by tyrosine aminotransferase: tat (133502487); aspartate aminotransferase, cytoplasmic: 133506485, got1 (133510260); aspartate aminotransferase, mitochondrial: 133498274.
* 3-(4-Hydroxyphenyl)pyruvate <=> L-Tyrosine. L-Tyrosine + 2-Oxoglutarate <=> 3-(4-Hydroxyphenyl)pyruvate + L-Glutamate (R00734, EC 2.6.1.1, 2.6.1.5). Catalysed by tyrosine aminotransferase: tat; aspartate aminotransferase, cytoplasmic: 133506485, got1; aspartate aminotransferase, mitochondrial: 133498274.
* L-Phenylalanine => Phenylpyruvate. L-Phenylalanine + H2O + Oxygen <=> Phenylpyruvate + Ammonia + Hydrogen peroxide (R00689, EC 1.4.3.2). Catalysed by L-amino-acid oxidase: il4i1 (133504486).
* L-Phenylalanine => L-Tyrosine. Tetrahydrobiopterin + L-Phenylalanine + Oxygen <=> Dihydrobiopterin + L-Tyrosine + H2O (R01795, EC 1.14.16.1). Catalysed by phenylalanine-4-hydroxylase: pah (133493337).
* L-Tyrosine => 3-(4-Hydroxyphenyl)pyruvate. L-Tyrosine + H2O + Oxygen <=> 3-(4-Hydroxyphenyl)pyruvate + Ammonia + Hydrogen peroxide (R00729, EC 1.4.3.2). Catalysed by L-amino-acid oxidase: il4i1.
